One carbon pool by folate in Bacteroides dorei (metagenomic species pangenome msp_0035)
Subsystem of Gut microbiome atlas model msp_0035, a genome-scale metabolic model of Bacteroides dorei (metagenomic species pangenome msp_0035). It holds 16 reactions.
The model file names no subsystems; reactions are grouped by the subsystem or pathway that their identifiers have in BiGG, VMH, KEGG or MetaCyc, so a group may be only a fragment of its pathway.

1. 5,6,7,8-Tetrahydrofolate:NAD+ oxidoreductase (rxn00684), EC 1.5.1.3
   NADH + H+ + Dihydrofolate => NAD + Tetrahydrofolate  (cytosol)

2. Formate:tetrahydrofolate ligase (ADP-forming) (rxn00690), EC 3.5.4.9, 6.3.4.3
   ATP + Formate + Tetrahydrofolate => ADP + Phosphate + 10-Formyltetrahydrofolate  (cytosol)

3. 5,10-Methenyltetrahydrofolate 5-hydrolase(decyclizing) (rxn01211), EC 3.5.4.9, 6.3.4.3
   H2O + 5-10-Methenyltetrahydrofolate <=> H+ + 10-Formyltetrahydrofolate  (cytosol)

4. 10-Formyltetrahydrofolate:L-methionyl-tRNA N-formyltransferase (rxn06538), EC 2.1.2.9
   10-Formyltetrahydrofolate + L-Methionyl-tRNA => H+ + Tetrahydrofolate + N-Formylmethionyl-tRNA  (cytosol)

5. dihydrofolate reductase (rxn12649), EC 1.5.1.3
   2 NADP + Tetrahydrofolate => 2 NADPH + 2 H+ + Folate  (cytosol)

6. 5,6,7,8-Tetrahydrofolate:NAD+ oxidoreductase (rxn14120), EC 1.5.1.3
   2 NAD + Tetrahydrofolate <=> 2 NADH + 2 H+ + Folate  (cytosol)

7. 5,6,7,8-Tetrahydrofolate:NADP+ oxidoreductase (rxn00686), EC 1.5.1.3
   NADPH + H+ + Dihydrofolate => NADP + Tetrahydrofolate  (cytosol)

8. 5,10-methylenetetrahydrofolate:NADP+ oxidoreductase (rxn00907), EC 1.5.1.5
   NADP + 5-10-Methylenetetrahydrofolate <=> NADPH + 5-10-Methenyltetrahydrofolate  (cytosol)

9. rxn03005, EC 2.1.2.2
   H2O + 5-10-Methenyltetrahydrofolate + GAR => 2 H+ + Tetrahydrofolate + N-Formyl-GAR  (cytosol)

10. 5-methyltetrahydrofolate:NADP+ oxidoreductase (rxn00910), EC 1.5.1.20, 1.7.99.5
   NADPH + H+ + 5-10-Methylenetetrahydrofolate => NADP + 5-Methyltetrahydrofolate  (cytosol)

11. Dihydrofolate:NAD+ oxidoreductase (rxn01601), EC 1.5.1.3
   NAD + Dihydrofolate => NADH + H+ + Folate  (cytosol)

12. Dihydrofolate:NADP+ oxidoreductase (rxn01602), EC 1.5.1.3
   NADP + Dihydrofolate => NADPH + H+ + Folate  (cytosol)

13. 5-Formyltetrahydrofolate cyclo-ligase (ADP-forming) (rxn01653), EC 6.3.3.2
   ATP + 5-Formyltetrahydrofolate => ADP + Phosphate + 5-10-Methenyltetrahydrofolate  (cytosol)

14. 5-Formiminotetrahydrofolate ammonia-lyase (cyclizing) (rxn01654), EC 4.3.1.4
   2 H+ + 5-Formiminotetrahydrofolate => NH3 + 5-10-Methenyltetrahydrofolate  (cytosol)

15. 5-Formyltetrahydrofolate:L-glutamate N-formiminotransferase (rxn02283), EC 2.1.2.5
   L-Glutamate + 5-Formyltetrahydrofolate => H+ + Tetrahydrofolate + N-Formyl-L-glutamate  (cytosol)

16. 5-methyltetrahydrofolate:NAD+ oxidoreductase (rxn04954), EC 1.5.1.20
   NADH + H+ + 5-10-Methylenetetrahydrofolate => NAD + 5-Methyltetrahydrofolate  (cytosol)